Transport in Insolitispirillum peregrinum DSM 11589
Subsystem of EMBL GEMs Insolitispirillum peregrinum DSM 11589, a genome-scale metabolic model of Insolitispirillum peregrinum DSM 11589. It holds 56 reactions and 46 genes.
The model file names no subsystems; reactions are grouped by the subsystem or pathway that their identifiers have in BiGG, VMH, KEGG or MetaCyc, so a group may be only a fragment of its pathway.

reaction | equation | compartment | EC | gene rule | PMID
2HXMPt6: 2  hydroxymethyl phenol transport inout via proton symport | H+ [extracellular space] + 2 Hydroxymethyl phenol [extracellular space] <-> H+ [cytosol] + 2 Hydroxymethyl phenol [cytosol] | several | - | - | -
2PGLYCt6: 2 Phosphoglycolate transport inout via proton symport | H+ [extracellular space] + 2-Phosphoglycolate [extracellular space] <-> 2-Phosphoglycolate [cytosol] + H+ [cytosol] | several | - | - | -
4HTHRtex: 4-hydroxy-L-threonine transport | 4-Hydroxy-L-threonine [extracellular space] <-> 4-Hydroxy-L-threonine [periplasm] | several | - | WP_076401020.1 | -
ACTNabc: Acetoin transport via ABC system | ATP [cytosol] + H2O [cytosol] + R Acetoin [extracellular space] -> ADP [cytosol] + H+ [cytosol] + Phosphate [cytosol] + R Acetoin [cytosol] | several | - | - | -
ARBTpts: Arbutin transport via PEPPyr PTS | Phosphoenolpyruvate [cytosol] + Arbutin [extracellular space] -> Arbutin 6-phosphate [cytosol] + Pyruvate [cytosol] | several | - | - | -
ASPt2r: L aspartate reversible transport via proton symport | L-Aspartate [extracellular space] + H+ [extracellular space] <-> L-Aspartate [cytosol] + H+ [cytosol] | several | - | WP_076397925.1 | -
BUTSabc: Butanesulfonate transport via ABC system | ATP [cytosol] + H2O [cytosol] + Butanesulfonate [extracellular space] -> ADP [cytosol] + H+ [cytosol] + Phosphate [cytosol] + Butanesulfonate [cytosol] | several | - | WP_076400599.1 and WP_076401916.1 and WP_084194836.1 | -
CAt4: Calcium transport inout via proton antiporter | Calcium [cytosol] + H+ [extracellular space] <-> H+ [cytosol] + Calcium [extracellular space] | several | - | - | -
CD2t4: Cadminum transport out via antiport | Cadmium [cytosol] + H+ [extracellular space] + Potassium [extracellular space] -> H+ [cytosol] + Potassium [cytosol] + Cadmium [extracellular space] | several | - | - | -
CELLBpts_1: Cellobiose transport via PEP:Pyr PTS | Phosphoenolpyruvate [cytosol] + Cellobiose [extracellular space] -> Pyruvate [periplasm] + 6pgg c [cytosol] | several | - | - | -
CITt11: Citrate transport in via Mn complex | Citrate [extracellular space] + H+ [extracellular space] + Mn2+ [extracellular space] -> Citrate [cytosol] + H+ [cytosol] + Mn2+ [cytosol] | several | - | - | -
CITt12: Citrate transport in via Ni complex | Citrate [extracellular space] + H+ [extracellular space] + Nickel [extracellular space] -> Citrate [cytosol] + H+ [cytosol] + Nickel [cytosol] | several | - | - | -
CRO4t3: Chromate transport out via proton antiport | H+ [extracellular space] + Chromate [cytosol] -> H+ [cytosol] + Chromate [extracellular space] | several | - | - | -
Cut1: Copper export via ATPase | ATP [cytosol] + Cu2+ [cytosol] + H2O [cytosol] -> ADP [cytosol] + H+ [cytosol] + Phosphate [cytosol] + Cu2+ [extracellular space] | several | 3.6.3.4 | WP_076398658.1 | -
DACTt3: Diacetyl transport out via proton antiport | H+ [extracellular space] + Diacetyl [cytosol] -> H+ [cytosol] + Diacetyl [extracellular space] | several | - | - | -
DXYLUDtex: 1-deoxy-d-xyluose transport | 1-deoxy-D-xylulose [extracellular space] <-> 1-deoxy-D-xylulose [periplasm] | several | - | WP_076401020.1 | -
ETHAt6: Ethanolamine transport inout via proton symport | Ethanolamine [extracellular space] + H+ [extracellular space] -> Ethanolamine [cytosol] + H+ [cytosol] | several | - | WP_076402133.1 | -
FE2abc: Iron (II) transport via ABC system | ATP [cytosol] + H2O [cytosol] + Fe2+ [extracellular space] -> ADP [cytosol] + Fe2+ [cytosol] + H+ [cytosol] + Phosphate [cytosol] | several | - | WP_076401393.1 or (WP_076398826.1 and WP_076401475.1) | -
FE3abc: Iron (III) transport via ABC system | ATP [cytosol] + H2O [cytosol] + Fe3+ [extracellular space] -> ADP [cytosol] + Fe3+ [cytosol] + H+ [cytosol] + Phosphate [cytosol] | several | 3.6.3.30 | WP_076398826.1 and WP_076401475.1 | -
FEDCabc: Iron  III  dicitrate transport via ABC system | ATP [cytosol] + H2O [cytosol] + 2 Citrate [extracellular space] + Fe3+ [extracellular space] -> ADP [cytosol] + 2 Citrate [cytosol] + Fe3+ [cytosol] + H+ [cytosol] + Phosphate [cytosol] | several | - | WP_076400978.1 and WP_076400979.1 and WP_084194845.1 | -
FRUpts: D-fructose transport via PEP:Pyr PTS | Phosphoenolpyruvate [cytosol] + D-Fructose [extracellular space] -> D-Fructose 1-phosphate [cytosol] + Pyruvate [cytosol] | several | - | WP_076399410.1 or (WP_076399867.1 and WP_076399869.1) | -
FUMt2r: Fumarate reversible transport via symport | Fumarate [extracellular space] + H+ [extracellular space] <-> Fumarate [cytosol] + H+ [cytosol] | several | - | WP_076397925.1 | -
GALTpts: Galactitol transport via PEP:Pyr PTS | Phosphoenolpyruvate [cytosol] + Galactitol [extracellular space] -> Galactitol 1-phosphate [cytosol] + Pyruvate [cytosol] | several | - | - | -
GLUabc: L-glutamate transport via ABC system | ATP [cytosol] + H2O [cytosol] + L-Glutamate [extracellular space] -> ADP [cytosol] + L-Glutamate [cytosol] + H+ [cytosol] + Phosphate [cytosol] | several | 3.6.3.21 | WP_076398002.1 and WP_076401722.1 | -
GLUt2r: L glutamate transport via proton symport  reversible | L-Glutamate [extracellular space] + H+ [extracellular space] <-> L-Glutamate [cytosol] + H+ [cytosol] | several | - | WP_076397925.1 | -
GLUt4: Na+/glutamate symport | L-Glutamate [extracellular space] + Sodium [extracellular space] -> L-Glutamate [cytosol] + Sodium [cytosol] | several | - | WP_076397925.1 | -
GLYBt2r: Glycine betaine transport via proton symport, reversible | Glycine betaine [extracellular space] + H+ [extracellular space] <-> Glycine betaine [cytosol] + H+ [cytosol] | several | - | - | -
HDCAt2pp: Hexadecanoate transport via proton symport | H+ [periplasm] + Hexadecanoate (n-C16:0) [periplasm] -> H+ [cytosol] + Hexadecanoate (n-C16:0) [cytosol] | several | - | WP_076399388.1 | -
HEXSabc: Hexanesulfonate transport via ABC system | ATP [cytosol] + H2O [cytosol] + Hexanesulfonate [extracellular space] -> ADP [cytosol] + H+ [cytosol] + Phosphate [cytosol] + Hexanesulfonate [cytosol] | several | - | WP_076400599.1 and WP_076401916.1 and WP_084194836.1 | -
HGt: Mercury transport | Hg2+ [extracellular space] <-> Hg2+ [cytosol] | several | - | - | -
HISt2r: L histidine reversible transport via proton symport | H+ [extracellular space] + L-Histidine [extracellular space] <-> H+ [cytosol] + L-Histidine [cytosol] | several | - | WP_076399671.1 | -
HQNt6: Hydroquinone transport inout via proton symport | H+ [extracellular space] + Hydroquinone [extracellular space] <-> H+ [cytosol] + Hydroquinone [cytosol] | several | - | - | -
Kt1: Potassium transport via uniport (facilitated diffusion) | Potassium [extracellular space] -> Potassium [cytosol] | several | - | WP_084194878.1 | -
LYSt3r: L lysine transport out via proton antiport reversible | L-Lysine [cytosol] + H+ [extracellular space] -> H+ [cytosol] + L-Lysine [extracellular space] | several | - | WP_076402029.1 | -
MALt2r: L malate reversible transport via proton symport | H+ [extracellular space] + L-Malate [extracellular space] <-> H+ [cytosol] + L-Malate [cytosol] | several | - | WP_076397925.1 | -
MALtpp: Malate transport via diffusion (periplasm to cytosol) | H+ [periplasm] + L-Malate [periplasm] <-> H+ [cytosol] + L-Malate [cytosol] | several | - | - | -
MALTabc: Maltose transport via ABC system | ATP [cytosol] + H2O [cytosol] + Maltose [extracellular space] -> ADP [cytosol] + H+ [cytosol] + Maltose [cytosol] + Phosphate [cytosol] | several | 3.6.3.19 | - | -
METabc: L-methionine transport via ABC system | ATP [cytosol] + H2O [cytosol] + L-Methionine [extracellular space] -> ADP [cytosol] + H+ [cytosol] + L-Methionine [cytosol] + Phosphate [cytosol] | several | - | WP_076399707.1 and WP_076399709.1 and WP_076400391.1 | -
MGt5: Magnesium transport in/out via permease (no H+) | Magnesium [extracellular space] -> Magnesium [cytosol] | several | - | WP_076399445.1 or WP_076400340.1 or WP_076400733.1 | -
MSO3abc: Methanesulfonate transport via ABC system | ATP [cytosol] + H2O [cytosol] + Methanesulfonate [extracellular space] -> ADP [cytosol] + H+ [cytosol] + Methanesulfonate [cytosol] + Phosphate [cytosol] | several | - | WP_076400599.1 and WP_076401916.1 and WP_084194836.1 | -
OCDCAt2pp: Octadecanoate transport via proton symport | H+ [periplasm] + Octadecanoate (n-C18:0) [periplasm] -> H+ [cytosol] + Octadecanoate (n-C18:0) [cytosol] | several | - | WP_076401330.1 | -
OCDCEAt2pp: Octadecenoate transport via proton symport | H+ [periplasm] + Octadecenoate (n-C18:1) [periplasm] -> H+ [cytosol] + Octadecenoate (n-C18:1) [cytosol] | several | - | WP_076401330.1 | -
PHEt2r: L phenylalanine reversible transport via proton symport | H+ [extracellular space] + L-Phenylalanine [extracellular space] <-> H+ [cytosol] + L-Phenylalanine [cytosol] | several | - | WP_076399671.1 | -
PIabc: Phosphate transport via ABC system | ATP [cytosol] + H2O [cytosol] + Phosphate [extracellular space] -> ADP [cytosol] + H+ [cytosol] + 2 Phosphate [cytosol] | several | 3.6.3.27 | WP_084194899.1 | -
PROabc: L-proline transport via ABC system | ATP [cytosol] + H2O [cytosol] + L-Proline [extracellular space] -> ADP [cytosol] + H+ [cytosol] + Phosphate [cytosol] + L-Proline [cytosol] | several | - | WP_076401410.1 and WP_076401411.1 and WP_084194917.1 | -
PTRCabc: Putrescine transport via ABC system | ATP [cytosol] + H2O [cytosol] + Putrescine [extracellular space] -> ADP [cytosol] + H+ [cytosol] + Phosphate [cytosol] + Putrescine [cytosol] | several | 3.6.3.31 | WP_076399475.1 and WP_076399476.1 and WP_076399477.1 and WP_084194651.1 | -
AGMPTRCtpp: Agmatine/putrescine antiporter (periplasm) | Putrescine [cytosol] + Agmatine [periplasm] <-> Agmatine [cytosol] + Putrescine [periplasm] | several | - | WP_076399671.1 or WP_076400591.1 | -
SO4t2: Sulfate transport in via proton symport | H+ [extracellular space] + Sulfate [extracellular space] -> H+ [cytosol] + Sulfate [cytosol] | several | - | WP_076399788.1 | -
St: Sulfur diffusion | Sulfur [extracellular space] <-> Sulfur [cytosol] | several | - | none (spontaneous) | -
SULabc: Sulfate transport via ABC system | ATP [cytosol] + H2O [cytosol] + Sulfate [extracellular space] -> ADP [cytosol] + H+ [cytosol] + Phosphate [cytosol] + Sulfate [cytosol] | several | 3.6.3.25 | WP_076401355.1 and WP_076401578.1 and WP_084194907.1 and WP_084194925.1 | -
TARTRt7: Tartrate/succinate antiporter | Succinate [cytosol] + L-tartrate [extracellular space] <-> L-tartrate [cytosol] + Succinate [extracellular space] | several | - | WP_076400613.1 | -
TAURabc: Taurine transport via ABC system | ATP [cytosol] + H2O [cytosol] + Taurine [extracellular space] -> ADP [cytosol] + H+ [cytosol] + Phosphate [cytosol] + Taurine [cytosol] | several | 3.6.3.36 | WP_076400599.1 and WP_076401916.1 and WP_084194836.1 | -
TRPt2r: L tryptophan reversible transport via proton symport | H+ [extracellular space] + L-Tryptophan [extracellular space] <-> H+ [cytosol] + L-Tryptophan [cytosol] | several | - | WP_076399671.1 | -
TSULabc: Thiosulfate transport via ABC system | ATP [cytosol] + H2O [cytosol] + Thiosulfate [extracellular space] -> ADP [cytosol] + H+ [cytosol] + Phosphate [cytosol] + Thiosulfate [cytosol] | several | 3.6.3.25 | (WP_076397910.1 and WP_076401578.1 and WP_084194907.1 and WP_084194925.1) or (WP_076401355.1 and WP_076401578.1 and WP_084194907.1 and WP_084194925.1) | -
TYRt2r: L tyrosine reversible transport via proton symport | H+ [extracellular space] + L-Tyrosine [extracellular space] <-> H+ [cytosol] + L-Tyrosine [cytosol] | several | - | WP_076399671.1 | -
URAt2: Uracil transport in via proton symport | H+ [extracellular space] + Uracil [extracellular space] -> H+ [cytosol] + Uracil [cytosol] | several | - | WP_076401230.1 | -

Genes: WP_076401020.1, WP_076399671.1, WP_076400591.1, WP_076397925.1, WP_076400599.1, WP_076401916.1, WP_084194836.1, WP_076398658.1, WP_076402133.1, WP_076401393.1, WP_076398826.1, WP_076401475.1, WP_076400978.1, WP_076400979.1, WP_084194845.1, WP_076399410.1, WP_076399867.1, WP_076399869.1, WP_076398002.1, WP_076401722.1, WP_076399388.1, WP_084194878.1, WP_076402029.1, WP_076399707.1, WP_076399709.1, WP_076400391.1, WP_076399445.1, WP_076400340.1, WP_076400733.1, WP_076401330.1, WP_084194899.1, WP_076401410.1, WP_076401411.1, WP_084194917.1, WP_076399475.1, WP_076399476.1, WP_076399477.1, WP_084194651.1, WP_076399788.1, WP_076401355.1, WP_076401578.1, WP_084194907.1, WP_084194925.1, WP_076400613.1, WP_076397910.1, WP_076401230.1